Listeria monocytogenes L99
==========================

Carbohydrate-active enzymes of this genome, by CAZy family (locus or protein name [GenBank protein]).
Taxonomy ID: 563174
Lineage: cellular organisms; Bacteria; Bacillati; Bacillota; Bacilli; Caryophanales; Listeriaceae; Listeria; Listeria monocytogenes
Glycoside Hydrolases (GH) in 46 proteins; GlycosylTransferases (GT) in 17 proteins; Carbohydrate Esterases (CE) in 3 proteins; Auxiliary Activitys (AA) in 1 proteins; Carbohydrate-Binding Modules (CBM) in 10 proteins

GH1 (9): lmo4a_0323 [CAR83025.1]; lmo4a_0339 [CAR83041.1]; lmo4a_0589 [CAR83291.1]; lmo4a_0285 [CAR82987.1]; lmo4a_0017 [CAR82719.1]; lmo4a_2827 [CAR85531.1]; lmo4a_0933 (BglH) [CAR83637.1]; lmo4a_0385 [CAR83087.1]; lmo4a_0293 [CAR82995.1]
GH3 (2): lmo4a_1784 (Bglx-1) [CAR84488.1]; lmo4a_2847 (Bglx-2) [CAR85551.1]
GH4 (2): lmo4a_0536 [CAR83238.1]; lmo4a_0551 [CAR83253.1]
GH13 (7): lmo4a_0200 (Mall-1) [CAR82902.1]; lmo4a_0280 (Mall-2) [CAR82982.1]; lmo4a_2906 [CAR85610.1]; lmo4a_0873 (Trec-1) [CAR83575.1]; lmo4a_2798 [CAR85502.1]; lmo4a_1310 (Trec-2) [CAR84014.1]; lmo4a_0281 (GtfA) [CAR82983.1]
GH18 (1): lmo4a_1940 [CAR84644.1]
GH18+CBM5 (1): lmo4a_0140 (ChiA) [CAR82842.1]
GH23 (1): lmo4a_0733 [CAR83435.1]
GH31 (2): lmo4a_0199 [CAR82901.1]; lmo4a_0198 [CAR82900.1]
GH31+CBM35 (1): lmo4a_2449 [CAR85153.1]
GH31+CBM35+CBM35+CBM61 (1): lmo4a_2447 [CAR85151.1]
GH38 (5): lmo4a_0439 [CAR83141.1]; lmo4a_2065 [CAR84769.1]; lmo4a_0414 [CAR83116.1]; lmo4a_2797 [CAR85501.1]; lmo4a_2066 [CAR84770.1]
GH65 (2): lmo4a_2899 [CAR85603.1]; lmo4a_2182 [CAR84886.1]
GH73 (5): lmo4a_1195 [CAR83899.1]; lmo4a_1082 [CAR83786.1]; lmo4a_2594 [CAR85298.1]; lmo4a_1196 [CAR83900.1]; lmo4a_2264 [CAR84968.1]
GH73+CBM50+CBM50+CBM50+CBM50 (1): lmo4a_2752 [CAR85456.1]
GH94 (1): lmo4a_1783 [CAR84487.1]
GH125 (1): lmo4a_2064 [CAR84768.1]
GH130 (1): lmo4a_0875 [CAR83577.1]
GH170 (1): lmo4a_1776 [CAR84480.1]
GHnc (1): lmo4a_1265 [CAR83969.1]
GT2 (5): lmo4a_1087 [CAR83791.1]; lmo4a_1090 [CAR83794.1]; lmo4a_0704 [CAR83406.1]; lmo4a_1083 [CAR83787.1]; lmo4a_0543 [CAR83245.1]
GT4 (2): lmo4a_2556 [CAR85260.1]; lmo4a_2555 (CpoA) [CAR85259.1]
GT26 (1): lmo4a_2523 (TagA) [CAR85227.1]
GT28 (1): lmo4a_2084 (MurG) [CAR84788.1]
GT51 (2): lmo4a_2290 [CAR84994.1]; lmo4a_1949 (Pbpα-2) [CAR84653.1]
GT108 (1): lmo4a_0874 [CAR83576.1]
GT119 (5): lmo4a_1076 [CAR83780.1]; lmo4a_2749 (FtsW) [CAR85453.1]; lmo4a_2428 [CAR85132.1]; lmo4a_2429 [CAR85133.1]; lmo4a_2748 [CAR85452.1]
CE4 (1): lmo4a_0426 [CAR83128.1]
CE9 (2): lmo4a_0971 (Nagα-1) [CAR83675.1]; lmo4a_2169 (Nagα-2) [CAR84873.1]
AA10+CBM5+CBM5 (1): lmo4a_2470 [CAR85174.1]
CBM34+GH13 (1): lmo4a_2187 [CAR84891.1]
CBM50 (1): lmo4a_0894 [CAR83596.1]
CBM50+CBM50 (2): lmo4a_0597 (CwhA) [CAR83299.1]; lmo4a_2524 [CAR85228.1]